Pathway: Arabinogalactan biosynthesis - Mycobacterium - Rhodococcus sp. 008
KEGG pathway rhod00572
Organism: Rhodococcus sp. 008 (Prokaryotes > Bacteria > Actinomycetota > Rhodococcus)
The steps and any description are KEGG's general ones. This genome's genes are matched to them by orthology.
Class: Metabolism > Glycan biosynthesis and metabolism

[Galactofuranan biosynthesis, decaprenyl phosphate + UDP-GlcNAc (+ dTDP-Rha/UDP-Galf) => GL-5 (module M00888, complete in this genome)]
1. Decaprenol phosphate + UDP-N-acetyl-D-glucosamine => GlcNAc-pyrophosphoryldecaprenol. UDP-N-acetyl-D-glucosamine + Decaprenol phosphate <=> UMP + GlcNAc-pyrophosphoryldecaprenol (R12075, EC 2.7.8.35). Catalysed by UDP-GlcNAc:undecaprenyl-phosphate/decaprenyl-phosphate GlcNAc-1-phosphate transferase: AOT96_30045.
2. GlcNAc-pyrophosphoryldecaprenol + dTDP-L-rhamnose => Rhamnosyl-N-acetyl-glucosaminyl-decaprenyl diphosphate. dTDP-L-rhamnose + GlcNAc-pyrophosphoryldecaprenol <=> dTDP + Rhamnosyl-N-acetyl-glucosaminyl-decaprenyl diphosphate (R12077, EC 2.4.1.289). Catalysed by N-acetylglucosaminyl-diphospho-decaprenol L-rhamnosyltransferase: AOT96_21105.
3. Rhamnosyl-N-acetyl-glucosaminyl-decaprenyl diphosphate + UDP-alpha-D-galactofuranose => Glycolipid 3. UDP-alpha-D-galactofuranose + Rhamnosyl-N-acetyl-glucosaminyl-decaprenyl diphosphate <=> UDP + Glycolipid 3 (R12078, EC 2.4.1.287). Catalysed by rhamnopyranosyl-N-acetylglucosaminyl-diphospho-decaprenol beta-1,3/1,4-galactofuranosyltransferase: AOT96_11875.
4. Glycolipid 3 => Glycolipid 4. UDP-alpha-D-galactofuranose + Glycolipid 3 <=> UDP + Glycolipid 4 (R12079, EC 2.4.1.287). Catalysed by rhamnopyranosyl-N-acetylglucosaminyl-diphospho-decaprenol beta-1,3/1,4-galactofuranosyltransferase: AOT96_11875.
5. Glycolipid 4 => Glycolipid 5. UDP-alpha-D-galactofuranose + Glycolipid 4 <=> UDP + Glycolipid 5 (R12080, EC 2.4.1.288). Catalysed by galactofuranosylgalactofuranosylrhamnosyl-N-acetylglucosaminyl-diphospho-decaprenol beta-1,5/1,6-galactofuranosyltransferase: AOT96_11640, AOT96_11860.

[Further reactions]
  AGP + Trehalose monomycolate => mAGP. Trehalose monomycolate + AGP <=> alpha,alpha-Trehalose + mAGP (R13278, EC 2.3.1.-). Catalysed by diacylglycerol O-acyltransferase / trehalose O-mycolyltransferase / mycolyltransferase Ag85: AOT96_07295, AOT96_11660, AOT96_28215.

[Other genes on the map]
  AOT96_11750: arabinofuranosyltransferase [K13686; EC 2.4.2.46]
  AOT96_11655: hypothetical protein [K13687; EC 2.4.2.-]
  AOT96_24595: hypothetical protein [K16647; EC 2.4.2.47]
  AOT96_11710: arabinosyltransferase [K11386; EC 2.4.2.-]
  AOT96_15895: hypothetical protein [K16648; EC 2.4.2.-]
  AOT96_21095: LytR family transcriptional regulator [K27775]

[Modules complete in this genome]
  Galactofuranan biosynthesis, decaprenyl phosphate + UDP-GlcNAc (+ dTDP-Rha/UDP-Galf) => GL-5 (M00888)
